A KEGG organism pathway
Organism: Clostridium taeniosporum (Prokaryotes > Bacteria > Clostridia > Clostridium)
The steps and any description are KEGG's general ones. This genome's genes are matched to them by orthology.

[Reactions]
L-Aspartate => L-Asparagine. ATP + L-Aspartate + Ammonia <=> AMP + Diphosphate + L-Asparagine (R00483, EC 6.3.1.1). Catalysed by aspartate--ammonia ligase: BGI42_10170.
L-Asparagine => L-Aspartate. L-Asparagine + H2O <=> L-Aspartate + Ammonia (R00485, EC 3.5.1.1). Catalysed by L-asparaginase: BGI42_05515.
Glycine <=> L-Serine. 5,10-Methylenetetrahydrofolate + Glycine + H2O <=> Tetrahydrofolate + L-Serine (R00945, EC 2.1.2.1). Catalysed by glycine hydroxymethyltransferase: BGI42_05020.

The pathway described above: Cyanoamino acid metabolism - Clostridium taeniosporum
KEGG pathway ctae00460
Class: Metabolism > Metabolism of other amino acids
